Tyrosine, Tryptophan, and Phenylalanine Metabolism in Mycobacterium insubricum DSM 45130
Subsystem of EMBL GEMs Mycobacterium insubricum DSM 45130, a genome-scale metabolic model of Mycobacterium insubricum DSM 45130. It holds 19 reactions and 17 genes.
The model file names no subsystems; reactions are grouped by the subsystem or pathway that their identifiers have in BiGG, VMH, KEGG or MetaCyc, so a group may be only a fragment of its pathway.

reaction | equation | compartment | EC | gene rule | PMID
3-deoxy-D-arabino-heptulosonate 7-phosphate synthetase | D-Erythrose 4-phosphate + H2O + Phosphoenolpyruvate -> 2-Dehydro-3-deoxy-D-arabino-heptonate 7-phosphate + Phosphate | cytosol | 2.5.1.54 | WP_083029774.1 | -
3-dehydroquinate synthase | 2-Dehydro-3-deoxy-D-arabino-heptonate 7-phosphate -> 3-Dehydroquinate + Phosphate | cytosol | 4.2.3.4 | WP_083030615.1 | -
3-dehydroquinate dehydratase, irreversible | 3-Dehydroquinate -> 3-Dehydroshikimate + H2O | cytosol | 4.2.1.10 | WP_083030717.1 | -
Shikimate dehydrogenase | 3-Dehydroshikimate + H+ + Nicotinamide adenine dinucleotide phosphate - reduced <-> Nicotinamide adenine dinucleotide phosphate + Shikimate | cytosol | 1.1.1.282 | WP_083029393.1 or WP_083030609.1 | -
Shikimate kinase | ATP + Shikimate -> ADP + H+ + Shikimate 5-phosphate | cytosol | 2.7.1.71 | WP_083030613.1 | -
3-phosphoshikimate 1-carboxyvinyltransferase | Phosphoenolpyruvate + Shikimate 5-phosphate <-> 5-O-(1-Carboxyvinyl)-3-phosphoshikimate + Phosphate | cytosol | 2.5.1.19 | WP_083030698.1 | -
Chorismate synthase | 5-O-(1-Carboxyvinyl)-3-phosphoshikimate -> Chorismate + Phosphate | cytosol | 4.2.3.5 | WP_083030679.1 | -
Anthranilate synthase | Chorismate + L-Glutamine -> Anthranilate + L-Glutamate + H+ + Pyruvate | cytosol | 4.1.3.27 | WP_083030284.1 | -
Anthranilate phosphoribosyltransferase | Anthranilate + 5-Phospho-alpha-D-ribose 1-diphosphate -> Diphosphate + N-(5-Phospho-D-ribosyl)anthranilate | cytosol | 2.4.2.18 | WP_083029786.1 | -
Phosphoribosylanthranilate isomerase (irreversible) | N-(5-Phospho-D-ribosyl)anthranilate -> 1-(2-Carboxyphenylamino)-1-deoxy-D-ribulose 5-phosphate | cytosol | 5.3.1.24 | WP_083030230.1 | -
Indole-3-glycerol-phosphate synthase | 1-(2-Carboxyphenylamino)-1-deoxy-D-ribulose 5-phosphate + H+ -> C'-(3-Indolyl)-glycerol 3-phosphate + CO2 + H2O | cytosol | 4.1.1.48 | WP_083030241.1 | -
Tryptophan synthase (indoleglycerol phosphate) | C'-(3-Indolyl)-glycerol 3-phosphate + L-Serine -> Glyceraldehyde 3-phosphate + H2O + L-Tryptophan | cytosol | 4.2.1.20 | WP_083030242.1 and WP_083030243.1 | -
Tryptophan synthase (indoleglycerol phosphate) | C'-(3-Indolyl)-glycerol 3-phosphate -> Glyceraldehyde 3-phosphate + Indole | cytosol | 4.2.1.20 | WP_083030242.1 and WP_083030243.1 | -
Tryptophan synthase (indole) | Indole + L-Serine -> H2O + L-Tryptophan | cytosol | 4.2.1.20 | WP_083030242.1 and WP_083030243.1 | -
Phenylalanine transaminase | 2-Oxoglutarate + L-Phenylalanine <-> L-Glutamate + Phenylpyruvate | cytosol | 2.6.1.9 | WP_083029173.1 | -
Tyrosine transaminase | 2-Oxoglutarate + L-Tyrosine <-> 3-(4-Hydroxyphenyl)pyruvate + L-Glutamate | cytosol | 2.6.1.1, 2.6.1.5, 2.6.1.57 | WP_083029173.1 | -
Chorismate mutase | Chorismate -> Prephenate | cytosol | 5.4.99.5 | - | -
Prephenate dehydrogenase | Nicotinamide adenine dinucleotide + Prephenate -> 3-(4-Hydroxyphenyl)pyruvate + CO2 + Nicotinamide adenine dinucleotide - reduced | cytosol | 1.3.1.12 | WP_083031570.1 | -
Prephenate dehydratase | H+ + Prephenate -> CO2 + H2O + Phenylpyruvate | cytosol | 4.2.1.91 | WP_083033506.1 | -